beta-Ketothiolase Deficiency (SMP0120679, PW121935)

Organism: Rattus norvegicus
Category: Metabolite Pathway / Disease

Steps:
1. Oxoglutaric acid + L-Valine => α-Ketoisovaleric acid + L-Glutamic acid; catalyst: Branched-chain-amino-acid aminotransferase, cytosolic (Bcat1); EC 2.6.1.42; in Cytosol
2. Oxoglutaric acid + L-Leucine => Ketoleucine + L-Glutamic acid; catalyst: Branched-chain-amino-acid aminotransferase, cytosolic (Bcat1); EC 2.6.1.42; in Cytosol
3. Oxoglutaric acid + L-Isoleucine => 3-Methyl-2-oxovaleric acid + L-Glutamic acid; catalyst: Branched-chain-amino-acid aminotransferase, cytosolic (Bcat1); EC 2.6.1.42; in Cytosol
4. 3-Hydroxyisovaleryl-CoA => Water + 3-Methylcrotonyl-CoA; catalyst: Enoyl-CoA hydratase, mitochondrial (Echs1); EC 4.2.1.17; in Mitochondrion
5. Oxoglutaric acid + (S)-beta-Aminoisobutyric acid <=> L-Glutamic acid + (S)-Methylmalonic acid semialdehyde; catalyst: 4-aminobutyrate aminotransferase, mitochondrial (Abat); in Mitochondrion
6. NAD + Water + (S)-Methylmalonic acid semialdehyde + Coenzyme A => Propionyl-CoA + Hydrogen carbonate + NADH; catalyst: Methylmalonate-semialdehyde dehydrogenase [acylating], mitochondrial (Aldh6a1); in Mitochondrion
7. Adenosine triphosphate + 3-Methylcrotonyl-CoA + Hydrogen carbonate => 3-Methylglutaconyl-CoA + Adenosine diphosphate; catalyst: Methylcrotonoyl-CoA carboxylase subunit alpha, mitochondrial (Mccc1), Methylcrotonoyl-CoA carboxylase beta chain, mitochondrial (Mccc2); EC 6.4.1.4; in Cytosol
8. Water + 3-Methylglutaconyl-CoA => 3-Hydroxy-3-methylglutaryl-CoA; catalyst: Methylglutaconyl-CoA hydratase, mitochondrial (Auh); EC 4.2.1.18; in Mitochondrion
9. 3-Hydroxy-3-methylglutaryl-CoA => Acetyl-CoA; catalyst: Hydroxymethylglutaryl-CoA lyase, mitochondrial (Hmgcl); EC 4.1.3.4; in Mitochondrion
10. 2 Acetyl-CoA => Acetoacetyl-CoA + Coenzyme A; catalyst: Acetyl-CoA acetyltransferase, mitochondrial (Acat1); EC 2.3.1.9; in Mitochondrion
11. Acetoacetyl-CoA + Water + Acetyl-CoA => Coenzyme A + 3-Hydroxy-3-methylglutaryl-CoA; catalyst: Hydroxymethylglutaryl-CoA synthase, mitochondrial (Hmgcs2); EC 2.3.3.10; in Mitochondrion
12. 3-Hydroxy-3-methylglutaryl-CoA => Acetoacetic acid; catalyst: Hydroxymethylglutaryl-CoA lyase, mitochondrial (Hmgcl); EC 4.1.3.4; in Mitochondrial Matrix
13. Adenosine triphosphate + Propionyl-CoA + Hydrogen carbonate => S-Methylmalonyl-CoA + Adenosine diphosphate + Phosphate; catalyst: Propionyl-CoA carboxylase alpha chain, mitochondrial (Pcca), Propionyl-CoA carboxylase beta chain, mitochondrial (Pccb); EC 6.4.1.3; in Mitochondrion
14. S-Methylmalonyl-CoA => R-Methylmalonyl-CoA; catalyst: Methylmalonyl CoA epimerase (Mcee); EC 5.1.99.1; in Mitochondrion
15. R-Methylmalonyl-CoA => Succinyl-CoA; catalyst: Methylmalonyl-CoA mutase, mitochondrial (Mut); EC 5.4.99.2; in Mitochondrion
16. Succinyl-CoA + Acetoacetic acid => Acetoacetyl-CoA + Succinic acid; catalyst: Succinyl-CoA:3-ketoacid coenzyme A transferase 1, mitochondrial (Oxct1); EC 2.8.3.5; in Mitochondrion
17. Water + (S)-Methylmalonic acid semialdehyde + Oxygen => Methylmalonic acid + Hydrogen peroxide; catalyst: Aldehyde oxidase 1 (Aox1); in Mitochondrion
18. Methylmalonic acid => R-Methylmalonyl-CoA; in Mitochondrion
19. NAD + Water + (S)-Methylmalonic acid semialdehyde => Methylmalonic acid + NADH; catalyst: Aldehyde dehydrogenase, mitochondrial (Aldh2); EC 1.2.1.3; in Mitochondrion
20. 3-Methyl-2-oxovaleric acid + Thiamine pyrophosphate => Carbon dioxide + 2-Methyl-1-hydroxypropyl-ThPP; catalyst: 2-oxoisovalerate dehydrogenase (Bckdha, Bckdhb); EC 1.2.4.4; in Mitochondrion
21. 2-Methyl-1-hydroxypropyl-ThPP => S-(2-Methylpropionyl)-dihydrolipoamide-E; catalyst: 2-oxoisovalerate dehydrogenase subunit alpha, mitochondrial (Bckdha), 2-oxoisovalerate dehydrogenase subunit beta, mitochondrial (Bckdhb); EC 1.2.4.4; in Mitochondrial Matrix
22. Coenzyme A + S-(2-Methylpropionyl)-dihydrolipoamide-E => Isobutyryl-CoA + Dihydrolipoamide; catalyst: Dihydrolipoyllysine-residue acetyltransferase component of pyruvate dehydrogenase complex, mitochondrial (Dlat); EC 2.3.1.168; in Mitochondrion
23. Dihydrolipoamide [Mitochondrion] + NAD [Mitochondrion] => Lipoamide [Mitochondrion] + NADH [Mitochondrial Matrix] + Hydrogen Ion [Mitochondrion]; catalyst: Dihydrolipoyl dehydrogenase E3 (Dld) in Mitochondrial Matrix; EC 1.8.1.4
24. Lipoamide + 2-Methyl-1-hydroxypropyl-ThPP => Thiamine pyrophosphate + S-(2-Methylbutanoyl)-dihydrolipoamide; catalyst: 2-oxoisovalerate dehydrogenase subunit alpha, mitochondrial (Bckdha), 2-oxoisovalerate dehydrogenase subunit beta, mitochondrial (Bckdhb); EC 1.2.4.4; in Cytosol
25. Ketoleucine + Thiamine pyrophosphate => Carbon dioxide + 3-Methyl-1-hydroxybutyl-ThPP; catalyst: 2-oxoisovalerate dehydrogenase (Bckdha, Bckdhb); EC 1.2.4.4; in Mitochondrion
26. 3-Methyl-1-hydroxybutyl-ThPP + Lipoamide => S-(3-Methylbutanoyl)-dihydrolipoamide-E; catalyst: 2-oxoisovalerate dehydrogenase subunit alpha, mitochondrial (Bckdha), 2-oxoisovalerate dehydrogenase subunit beta, mitochondrial (Bckdhb); EC 1.2.4.4; in Mitochondrial Matrix
27. S-(3-Methylbutanoyl)-dihydrolipoamide-E + Coenzyme A => Isovaleryl-CoA + Dihydrolipoamide; catalyst: Dihydrolipoyllysine-residue acetyltransferase component of pyruvate dehydrogenase complex, mitochondrial (Dlat); EC 2.3.1.168; in Mitochondrion
28. electron-transfer flavoprotein + Isovaleryl-CoA => Reduced electron-transfer flavoprotein + 3-Methylcrotonyl-CoA; catalyst: Isovaleryl-CoA dehydrogenase, mitochondrial (Ivd); EC 1.3.8.4; in Mitochondrion
29. electron-transfer flavoprotein + Isovaleryl-CoA <=> Reduced electron-transfer flavoprotein + 3-Methylcrotonyl-CoA; catalyst: Medium-chain specific acyl-CoA dehydrogenase, mitochondrial (Acadm); EC 1.3.8.7; in Mitochondrion
30. 3-Methyl-1-hydroxybutyl-ThPP + 2-Methyl-1-hydroxypropyl-ThPP => Thiamine pyrophosphate; catalyst: 2-oxoisovalerate dehydrogenase subunit beta, mitochondrial (Bckdhb), 2-oxoisovalerate dehydrogenase subunit alpha, mitochondrial (Bckdha); EC 1.2.4.4; in Mitochondrial Matrix
31. α-Ketoisovaleric acid + Thiamine pyrophosphate => Carbon dioxide + 2-Methyl-1-hydroxypropyl-ThPP; catalyst: 2-oxoisovalerate dehydrogenase (Bckdha, Bckdhb); EC 1.2.4.4; in Cytosol
32. Coenzyme A + S-(2-Methylbutanoyl)-dihydrolipoamide => 2-Methylbutyryl-CoA + Dihydrolipoamide; catalyst: Dihydrolipoyllysine-residue acetyltransferase component of pyruvate dehydrogenase complex, mitochondrial (Dlat); EC 2.3.1.168; in Mitochondrion
33. 2-Methylbutyryl-CoA + electron-transfer flavoprotein <=> Tiglyl-CoA + Reduced electron-transfer flavoprotein; catalyst: Medium-chain specific acyl-CoA dehydrogenase, mitochondrial (Acadm); EC 1.3.8.7; in Mitochondrion
34. Water + Tiglyl-CoA => 2-Methyl-3-hydroxybutyryl-CoA; catalyst: Enoyl-CoA hydratase, mitochondrial (Echs1); EC 4.2.1.17; in Mitochondrion
35. NAD + 2-Methyl-3-hydroxybutyryl-CoA <=> 2-Methylacetoacetyl-CoA + NADH; catalyst: 3-hydroxyacyl-CoA dehydrogenase type-2 (Hsd17b10); in Mitochondrion
36. Coenzyme A + 2-Methylacetoacetyl-CoA => Propionyl-CoA + Acetyl-CoA; catalyst: 3-ketoacyl-CoA thiolase, mitochondrial (Acaa2); EC 2.3.1.16; in Mitochondrion
37. 2-Methylbutyryl-CoA + electron-transfer flavoprotein => Tiglyl-CoA + Reduced electron-transfer flavoprotein; catalyst: Short-chain specific acyl-CoA dehydrogenase, mitochondrial (Acads), Short/branched chain specific acyl-CoA dehydrogenase, mitochondrial (Acadsb); EC 1.3.8.1; in Mitochondrion
38. Lipoamide => S-(2-Methylpropionyl)-dihydrolipoamide-E; catalyst: 2-oxoisovalerate dehydrogenase subunit alpha, mitochondrial (Bckdha), 2-oxoisovalerate dehydrogenase subunit beta, mitochondrial (Bckdhb); EC 1.2.4.4; in Mitochondrial Matrix
39. Isobutyryl-CoA + electron-transfer flavoprotein => Reduced electron-transfer flavoprotein + Methacrylyl-CoA; catalyst: Short/branched chain specific acyl-CoA dehydrogenase, mitochondrial (Acadsb), Short-chain specific acyl-CoA dehydrogenase, mitochondrial (Acads); EC 1.3.8.1; in Mitochondrion
40. Water + Methacrylyl-CoA => (S)-3-Hydroxyisobutyryl-CoA; catalyst: Enoyl-CoA hydratase, mitochondrial (Echs1); EC 4.2.1.17; in Mitochondrion
41. Water + (S)-3-Hydroxyisobutyryl-CoA => Coenzyme A + (S)-3-Hydroxyisobutyric acid; catalyst: 3-hydroxyisobutyryl-CoA hydrolase, mitochondrial (Hibch); EC 3.1.2.4; in Mitochondrion
42. NAD + (S)-3-Hydroxyisobutyric acid => (S)-Methylmalonic acid semialdehyde + Hydrogen Ion + NADH; catalyst: 3-hydroxyisobutyrate dehydrogenase, mitochondrial (Hibadh), Enoyl-CoA hydratase, mitochondrial (Echs1); EC 1.1.1.31; in Mitochondrion
43. Isobutyryl-CoA + electron-transfer flavoprotein <=> Reduced electron-transfer flavoprotein + Methacrylyl-CoA; catalyst: Medium-chain specific acyl-CoA dehydrogenase, mitochondrial (Acadm); EC 1.3.8.7; in Mitochondrion

Linked pathways:
Pyrimidine Metabolism (SMP0000046) via (S)-beta-Aminoisobutyric acid; Citric Acid Cycle (SMP0000057) via Acetyl-CoA, Succinyl-CoA; Propanoate Metabolism (SMP0000016) via Propionyl-CoA

Proteins:
Medium-chain specific acyl-CoA dehydrogenase, mitochondrial (Acadm, P08503); Acetyl-CoA acetyltransferase, mitochondrial (Acat1, P17764); Short-chain specific acyl-CoA dehydrogenase, mitochondrial (Acads, P15651); Short/branched chain specific acyl-CoA dehydrogenase, mitochondrial (Acadsb, P70584); 2-oxoisovalerate dehydrogenase subunit beta, mitochondrial (Bckdhb, P35738); 2-oxoisovalerate dehydrogenase subunit alpha, mitochondrial (Bckdha, P11960); Enoyl-CoA hydratase, mitochondrial (Echs1, P14604); Branched-chain-amino-acid aminotransferase, cytosolic (Bcat1, P54690); Isovaleryl-CoA dehydrogenase, mitochondrial (Ivd, P12007); Methylcrotonoyl-CoA carboxylase subunit alpha, mitochondrial (Mccc1, Q5I0C3); Methylcrotonoyl-CoA carboxylase beta chain, mitochondrial (Mccc2, Q5XIT9); 3-ketoacyl-CoA thiolase, mitochondrial (Acaa2, P13437); 3-hydroxyisobutyryl-CoA hydrolase, mitochondrial (Hibch, Q5XIE6); 3-hydroxyisobutyrate dehydrogenase, mitochondrial (Hibadh, A1L107); Methylmalonate-semialdehyde dehydrogenase [acylating], mitochondrial (Aldh6a1, Q02253); Aldehyde dehydrogenase, mitochondrial (Aldh2, Q91ZD7); 3-hydroxyacyl-CoA dehydrogenase type-2 (Hsd17b10, Q9QYD4); Dihydrolipoyllysine-residue acetyltransferase component of pyruvate dehydrogenase complex, mitochondrial (Dlat, Q3B7V7); 4-aminobutyrate aminotransferase, mitochondrial (Abat, P50554); Dihydrolipoyl dehydrogenase, mitochondrial (Dld, Q6P6R2); Methylmalonyl CoA epimerase (Mcee, D4A197); Hydroxymethylglutaryl-CoA lyase, mitochondrial (Hmgcl, P97519); Propionyl-CoA carboxylase alpha chain, mitochondrial (Pcca, P14882); Propionyl-CoA carboxylase beta chain, mitochondrial (Pccb, P07633); Methylmalonyl CoA mutase (Mut, D3ZKG1); Aldehyde oxidase 1 (Aox1, Q9R240); Methylglutaconyl-CoA hydratase, mitochondrial (Auh, F1LU71); Hydroxymethylglutaryl-CoA synthase, mitochondrial (Hmgcs2, P22791); Succinyl-CoA:3-ketoacid coenzyme A transferase 1, mitochondrial (Oxct1, B2GV06)

Metabolites:
(S)-3-Hydroxyisobutyric acid; (S)-3-Hydroxyisobutyryl-CoA; (S)-Methylmalonic acid semialdehyde; (S)-beta-Aminoisobutyric acid; 2-Methyl-1-hydroxypropyl-ThPP; 2-Methyl-3-hydroxybutyryl-CoA; 2-Methylacetoacetyl-CoA; 2-Methylbutyryl-CoA; 3-Hydroxy-3-methylglutaryl-CoA; 3-Hydroxyisovaleryl-CoA; 3-Methyl-1-hydroxybutyl-ThPP; 3-Methyl-2-oxovaleric acid; 3-Methylcrotonyl-CoA; 3-Methylglutaconyl-CoA; Acetoacetic acid; Acetoacetyl-CoA; Acetyl-CoA; Adenosine diphosphate; Adenosine triphosphate; Carbon dioxide; Coenzyme A; Dihydrolipoamide; Hydrogen Ion; Hydrogen carbonate; Hydrogen peroxide; Isobutyryl-CoA; Isovaleryl-CoA; Ketoleucine; L-Glutamic acid; L-Isoleucine; L-Leucine; L-Valine; Lipoamide; Methacrylyl-CoA; Methylmalonic acid; NAD; NADH; Oxoglutaric acid; Oxygen; Phosphate; Propionyl-CoA; R-Methylmalonyl-CoA; Reduced electron-transfer flavoprotein; S-(2-Methylbutanoyl)-dihydrolipoamide; S-(2-Methylpropionyl)-dihydrolipoamide-E; S-(3-Methylbutanoyl)-dihydrolipoamide-E; S-Methylmalonyl-CoA; Succinic acid; Succinyl-CoA; Thiamine pyrophosphate; Tiglyl-CoA; Water; electron-transfer flavoprotein; α-Ketoisovaleric acid

Description:
beta-Ketothiolase Deficiency (2-Methyl-3-Hydroxybutyric Acidemia; Mitochondrial Acetoacetyl-CoA Thiolase Deficiency; MAT Deficiency; T2 Deficiency; 3-KTD Deficiency; 3-Ketothiolase Deficiency) is an autosomal recessive disease caused by a mutation in the HADHB gene which codes for beta-ketathiolase. A deficiency in this enzyme results in accumulation of ammonia and ketone bodies in blood; and 2-methyl-3-hydroxybutyric acid, 2-methylacetoacetic acid, 3-hydroxybutyric acid, tiglylglycine, and ketone bodies in urine. Symptoms include ketosis, seizures, organic acids in urine, and hyperammonemia. Treatment includes a low protein diet and L-carnitine.h3. h2.

References:
PMID 10604145, PMID 15057822, PMID 1390893, PMID 7841205, PMID 2822716, PMID 16396499, PMID 22673903, PMID 15489334, PMID 9425122, PMID 8530459